Organism: Ferrimicrobium acidiphilum DSM 19497. Proteins placed by automatic annotation (unreviewed entries).

Other members. Genes: pafA (FEAC_02420, A0A0D8FXC5), pup (FEAC_02390, A0A0D8FYU2)

Pathway: proteasomal Pup-dependent pathway (protein degradation) in Ferrimicrobium acidiphilum DSM 19497.
